Pathway: Benzoate degradation - Burkholderia mallei NCTC 10247
KEGG pathway bmn00362
Organism: Burkholderia mallei NCTC 10247 (Prokaryotes > Bacteria > Betaproteobacteria > Burkholderia)
Projected from a reference pathway through KEGG orthologs, so not all of it need apply to this organism.
Class: Metabolism > Xenobiotics biodegradation and metabolism

Catechol ortho-cleavage, catechol => 3-oxoadipate (module M00568, complete in this genome)
Step 1: Catechol => cis,cis-Muconate. Catechol + Oxygen <=> cis,cis-Muconate (R00817, EC 1.13.11.1). Catalysed by catechol 1,2-dioxygenase: catA (BMA10247_A0230).
Step 2: cis,cis-Muconate <=> (S)-5-Oxo-2,5-dihydrofuran-2-acetate (R06989, EC 5.5.1.1). Catalysed by muconate cycloisomerase: catB (BMA10247_A0231).
Step 3: (S)-5-Oxo-2,5-dihydrofuran-2-acetate <=> 2-Oxo-2,3-dihydrofuran-5-acetate (R06990, EC 5.3.3.4). Catalysed by muconolactone D-isomerase: catC (BMA10247_A0229).
Step 4: 2-Oxo-2,3-dihydrofuran-5-acetate => 3-Oxoadipate. 2-Oxo-2,3-dihydrofuran-5-acetate + H2O <=> 3-Oxoadipate (R02991, EC 3.1.1.24). Catalysed by 3-oxoadipate enol-lactonase: BMA10247_A0059.

Further reactions
Cyclohexane-1-carboxylate => trans-4-Hydroxycyclohexanecarboxylate. Cyclohexane-1-carboxylate + 2 Reduced ferredoxin + Oxygen + 2 H+ <=> trans-4-Hydroxycyclohexanecarboxylate + 2 Oxidized ferredoxin + H2O (R13327, EC 1.14.15.40). Catalysed by 3-phenylpropionate/trans-cinnamate dioxygenase ferredoxin reductase component: BMA10247_A0982; ferredoxin, 2Fe-2S: fdx (BMA10247_1484).
2-Hydroxymuconate <=> gamma-Oxalocrotonate (R03966, EC 5.3.2.6). Catalysed by 4-oxalocrotonate tautomerase: BMA10247_A0324.
3-Oxoadipate => 3-Oxoadipyl-CoA. Succinyl-CoA + 3-Oxoadipate <=> Succinate + 3-Oxoadipyl-CoA (R02990, EC 2.8.3.6). Catalysed by 3-oxoadipate CoA-transferase, alpha subunit: pcaI (BMA10247_A0056); 3-oxoadipate CoA-transferase, beta subunit: pcaJ (BMA10247_A0057).
3-Oxoadipyl-CoA => Succinyl-CoA + Acetyl-CoA. Succinyl-CoA + Acetyl-CoA <=> CoA + 3-Oxoadipyl-CoA (R00829, EC 2.3.1.16, 2.3.1.174). Catalysed by acetyl-CoA acyltransferase: BMA10247_1199, BMA10247_2412; 3-oxoadipyl-CoA thiolase: pcaF-1 (BMA10247_A0798), pcaF-2 (BMA10247_A1902).
3,4-Dihydroxybenzoate => 3-Carboxy-cis,cis-muconate. 3,4-Dihydroxybenzoate + Oxygen <=> 3-Carboxy-cis,cis-muconate (R01631, EC 1.13.11.3). Catalysed by protocatechuate 3,4-dioxygenase, alpha subunit: pcaG (BMA10247_A1352); protocatechuate 3,4-dioxygenase, beta subunit: pcaH (BMA10247_A1351).
3-Carboxy-cis,cis-muconate => 2-Carboxy-2,5-dihydro-5-oxofuran-2-acetate. 2-Carboxy-2,5-dihydro-5-oxofuran-2-acetate <=> 3-Carboxy-cis,cis-muconate (R03307, EC 5.5.1.2). Catalysed by 3-carboxy-cis,cis-muconate cycloisomerase: pcaB (BMA10247_A0058).
2-Carboxy-2,5-dihydro-5-oxofuran-2-acetate <=> 2-Oxo-2,3-dihydrofuran-5-acetate. 2-Carboxy-2,5-dihydro-5-oxofuran-2-acetate <=> 2-Oxo-2,3-dihydrofuran-5-acetate + CO2 (R03470, EC 4.1.1.44). Catalysed by 4-carboxymuconolactone decarboxylase: BMA10247_1134, pcaC (BMA10247_A0060), pcaC-1 (BMA10247_A1029), pcaC-3 (BMA10247_A2386).
4-Hydroxybenzoate <=> 3,4-Dihydroxybenzoate. 4-Hydroxybenzoate + Oxygen + NADPH + H+ <=> 3,4-Dihydroxybenzoate + NADP+ + H2O (R01298, EC 1.14.13.2). Catalysed by p-hydroxybenzoate 3-monooxygenase: pobA (BMA10247_A0055).
Pimeloyl-CoA => 6-Carboxyhex-2-enoyl-CoA. Pimeloyl-CoA + NAD+ <=> 6-Carboxyhex-2-enoyl-CoA + NADH + H+ (R05311, EC 1.3.1.62). Catalysed by pimeloyl-CoA dehydrogenase large subunit: BMA10247_0430; pimeloyl-CoA dehydrogenase small subunit: BMA10247_0431, BMA10247_2811.
3-Hydroxypimeloyl-CoA => 3-Oxopimeloyl-CoA. 3-Hydroxypimeloyl-CoA + NAD+ <=> 3-Oxopimeloyl-CoA + NADH + H+ (R05305, EC 1.1.1.35). Catalysed by 3-hydroxyacyl-CoA dehydrogenase / enoyl-CoA hydratase / 3-hydroxybutyryl-CoA epimerase: BMA10247_2730; 3-hydroxyacyl-CoA dehydrogenase: BMA10247_1201, BMA10247_2411, BMA10247_2809.
3-Oxopimeloyl-CoA => Glutaryl-CoA. 3-Oxopimeloyl-CoA + CoA <=> Glutaryl-CoA + Acetyl-CoA (R05586, EC 2.3.1.16). Catalysed by acetyl-CoA acyltransferase: BMA10247_1199, BMA10247_2412.
Glutaryl-CoA => Crotonoyl-CoA. Glutaryl-CoA + Electron-transferring flavoprotein <=> Crotonoyl-CoA + Reduced electron-transferring flavoprotein + CO2 (R02488, EC 1.3.8.6). Catalysed by glutaryl-CoA dehydrogenase: BMA10247_1931.
Crotonoyl-CoA => (S)-3-Hydroxybutanoyl-CoA. (S)-3-Hydroxybutanoyl-CoA <=> Crotonoyl-CoA + H2O (R03026, EC 4.2.1.17). Catalysed by enoyl-CoA hydratase: BMA10247_A1899; 3-hydroxyacyl-CoA dehydrogenase / enoyl-CoA hydratase / 3-hydroxybutyryl-CoA epimerase: BMA10247_2730.
Acetoacetyl-CoA => Acetyl-CoA. 2 Acetyl-CoA <=> CoA + Acetoacetyl-CoA (R00238, EC 2.3.1.16, 2.3.1.9). Catalysed by acetyl-CoA C-acetyltransferase: BMA10247_1199, bktB (BMA10247_1076), phbA (BMA10247_1081), BMA10247_2277, BMA10247_2729; acetyl-CoA acyltransferase: BMA10247_1199, BMA10247_2412.
Benzoate => (1R,6S)-1,6-Dihydroxycyclohexa-2,4-diene-1-carboxylate. Benzoate + NADH + H+ + Oxygen <=> (1R,6S)-1,6-Dihydroxycyclohexa-2,4-diene-1-carboxylate + NAD+ (R05621, EC 1.14.12.10). Catalysed by benzoate/toluate 1,2-dioxygenase subunit alpha: benA (BMA10247_A0215); benzoate/toluate 1,2-dioxygenase subunit beta: benB (BMA10247_A0214); benzoate/toluate 1,2-dioxygenase reductase component: benC (BMA10247_A0213).
(1R,6S)-1,6-Dihydroxycyclohexa-2,4-diene-1-carboxylate => Catechol. (1R,6S)-1,6-Dihydroxycyclohexa-2,4-diene-1-carboxylate + NAD+ <=> Catechol + NADH + CO2 + H+ (R00813, EC 1.3.1.25). Catalysed by dihydroxycyclohexadiene carboxylate dehydrogenase: benD (BMA10247_A0212).
Benzoate => (1R,6S)-1,6-Dihydroxycyclohexa-2,4-diene-1-carboxylate. Benzoate + NADPH + H+ + Oxygen <=> (1R,6S)-1,6-Dihydroxycyclohexa-2,4-diene-1-carboxylate + NADP+ (R05622, EC 1.14.12.10). Catalysed by benzoate/toluate 1,2-dioxygenase subunit alpha: benA; benzoate/toluate 1,2-dioxygenase subunit beta: benB; benzoate/toluate 1,2-dioxygenase reductase component: benC.

Compounds on the reference map, across all species
Pyruvate; Acetyl-CoA; Oxaloacetate; Acetaldehyde; Catechol; Succinyl-CoA; Phenol; 4-Hydroxybenzoate; Benzoate; 2,3-Dihydroxybenzoate; 3,4-Dihydroxybenzoate; Acetoacetyl-CoA; Benzoyl-CoA; Glutaryl-CoA; Hydroquinone; 3-Hydroxybenzoate; 2-Hydroxy-2,4-pentadienoate; 2,5-Dihydroxybenzoate; 2-Hydroxymuconate semialdehyde; 3-Oxoadipate; Crotonoyl-CoA; Pimeloyl-CoA; (S)-3-Hydroxybutanoyl-CoA; 3-Carboxy-cis,cis-muconate; 2-Carboxy-2,5-dihydro-5-oxofuran-2-acetate; Benzene; Resorcinol; 2-Maleylacetate; 3-Oxoadipyl-CoA; Glutaconyl-1-CoA; cis,cis-Muconate; 2-Hydroxymuconate; 4-Methoxybenzoate; Benzene-1,2,4-triol; 4-Hydroxybenzoyl-CoA; gamma-Oxalocrotonate; 2-Oxo-2,3-dihydrofuran-5-acetate; 4-Hydroxy-2-oxopentanoate; 2-Pyrone-4,6-dicarboxylate; 3-Hydroxy-cis,cis-muconate; cis-1,2-Dihydrobenzene-1,2-diol; 4-Carboxy-4-hydroxy-2-oxoadipate; (1E,3E)-4-Hydroxybuta-1,3-diene-1,2,4-tricarboxylate; (1E)-4-Oxobut-1-ene-1,2,4-tricarboxylate; 3-Carboxy-2-hydroxymuconate semialdehyde; 4-Carboxy-2-hydroxymuconate semialdehyde; 3-Carboxy-2,5-dihydro-5-oxofuran-2-acetate; 2-Hydroxy-2-hydropyrone-4,6-dicarboxylate; Parapyruvate; 4-Methylene-2-oxoglutarate; (1R,6S)-1,6-Dihydroxycyclohexa-2,4-diene-1-carboxylate; Cyclohexa-1,5-diene-1-carbonyl-CoA; 2-Aminobenzenesulfonate; 3-Sulfocatechol; 3-Hydroxypimeloyl-CoA; 3-Oxopimeloyl-CoA; 6-Carboxyhex-2-enoyl-CoA; 6-Hydroxycyclohex-1-ene-1-carbonyl-CoA; Cyclohexa-2,5-diene-1-carbonyl-CoA; Cyclohexa-1,4-diene-1-carbonyl-CoA; Cyclohex-1-ene-1-carbonyl-CoA; 2-Hydroxycyclohexane-1-carbonyl-CoA; 2-Oxocyclohexane-1-carbonyl-CoA; 6-Oxocyclohex-1-ene-1-carbonyl-CoA; Cyclohexane-1-carboxylate; Cyclohexane-1-carbonyl-CoA; 5-Carboxy-2-pentenoyl-CoA; (S)-5-Oxo-2,5-dihydrofuran-2-acetate; 3,4-Didehydroadipyl-CoA; 3,4-Didehydroadipyl-CoA semialdehyde; 2,3-Epoxy-2,3-dihydrobenzoyl-CoA; 2,6-Dihydroxybenzoate

Modules complete in this genome
Benzoate degradation, benzoate => catechol / methylbenzoate => methylcatechol (M00551)
Catechol ortho-cleavage, catechol => 3-oxoadipate (M00568)

Related pathways
Glycolysis / Gluconeogenesis; Citrate cycle (TCA cycle); Tyrosine metabolism; Phenylalanine metabolism; Chlorocyclohexane and chlorobenzene degradation; Aminobenzoate degradation; Folate biosynthesis
